Organism: Niveibacterium umoris. Proteins placed by automatic annotation (unreviewed entries).

Other members. Genes: GGR36_004190 (A0A840BQC8)

Pathway: siroheme biosynthesis (porphyrin-containing compound metabolism) in Niveibacterium umoris.
